Carbohydrate metabolism > nucleotide sugar biosynthesis > UDP-L-arabinose biosynthesis > UDP-D-xylose 4-epimerase
Ananas comosus, MapMan bin assignment (PLAZA 5.0)

Identifier: 3.13.7.1
Parent bin: Carbohydrate metabolism > nucleotide sugar biosynthesis > UDP-L-arabinose biosynthesis

Genes assigned to this bin (2):
- Aco008679
- LOC109725129 (probable UDP-arabinose 4-epimerase 3)
